AGORA2 Klebsiella pneumoniae ERR2221116: Tyrosine metabolism
Organism: Klebsiella pneumoniae ERR2221116
15 reactions and 19 genes.
Reactions are grouped by the subsystem they have in other AGORA2 strains.

- 3-Hydroxyphenylacetate + H+ + NADH + O2 → (3,4-dihydroxyphenyl)acetate + H2O + NAD+ in the cytoplasm. 3-Hydroxyphenylacetate,NADH:oxygen oxidoreductase (3-hydroxylating) (EC 1.14.13.3), encoded by ERR2221116.contigs.RAST.CDS.3845.
- (3,4-dihydroxyphenyl)acetate + O2 → 5-Carboxymethyl-2-hydroxymuconate semialdehyde + H+ in the cytoplasm. 3,4-dihydroxyphenylacetate 2,3-dioxygenase (EC 1.13.11.15), encoded by ERR2221116.contigs.RAST.CDS.3851.
- 5-Carboxymethyl-2-hydroxymuconate semialdehyde + H2O + NAD+ → 5-Carboxymethyl-2-hydroxymuconate + 2 H+ + NADH in the cytoplasm. 4 carboxy 2 hydroxymuconate 6 semialdehyde dehydrogenase (EC 1.1.1.312), encoded by ERR2221116.contigs.RAST.CDS.3852.
- 5-Carboxymethyl-2-hydroxymuconate ⇌ 5-Carboxy-2-oxohept-3-enedioate in the cytoplasm. 5 carboxymethyl 2 hydroxymuconate delta isomerase (EC 5.3.3.10), encoded by ERR2221116.contigs.RAST.CDS.3850.
- 5-Carboxy-2-oxohept-3-enedioate + H+ → 2-Hydroxyhepta-2-4-dienedioate + CO2 in the cytoplasm. 5 carboxy 2 oxohept 3 enedioate decarboxylation (EC 4.1.1.68), encoded by ERR2221116.contigs.RAST.CDS.3853 or ERR2221116.contigs.RAST.CDS.3854.
- 2-Hydroxyhepta-2-4-dienedioate ⇌ 2-Oxohept-3-ene-1,7-dioate in the cytoplasm. 2-hydroxyhepta-2,4-diene-1,7-dioate isomerase (EC 4.1.1.68), encoded by ERR2221116.contigs.RAST.CDS.3854 or ERR2221116.contigs.RAST.CDS.3853.
- 2-Oxohept-3-ene-1,7-dioate + H2O → 2,4-Dihydroxyhept-2-enedioate in the cytoplasm. 2-oxo-hept-3-ene-1,7-dioate hydratase (EC 4.2.1.-), encoded by ERR2221116.contigs.RAST.CDS.3849.
- 2,4-Dihydroxyhept-2-enedioate → Pyruvate + Succinic semialdehyde in the cytoplasm. 2,4-dihydroxyhept-2-ene-1,7-dioic acid aldolase (EC 4.1.2.52), encoded by ERR2221116.contigs.RAST.CDS.3848.
- 4-hydroxyphenylacetate + H+ + NADH + O2 → (3,4-dihydroxyphenyl)acetate + H2O + NAD+ in the cytoplasm. 4-hydroxyphenylacetate,nadh[c]:oxygen oxidoreductase (3-hydroxylating) (EC 1.14.13.3), encoded by ERR2221116.contigs.RAST.CDS.3845.
- H2O + methylammonium + O2 → formaldehyde + Hydrogen peroxide + Ammonium in the cytoplasm. Methylamine Oxidase (EC 1.4.3.6), no gene assigned.
- NAD+ + Prephenate → 3-(4-hydroxyphenyl)pyruvate + CO2 + NADH in the cytoplasm. prephenate dehydrogenase (EC 1.3.1.12), encoded by ERR2221116.contigs.RAST.CDS.1555.
- 3-(4-hydroxyphenyl)pyruvate + O2 → CO2 + homogentisate in the cytoplasm. 4-Hydroxyphenylpyruvate:Oxygen Oxidoreductase (EC 1.13.11.27), encoded by ERR2221116.contigs.RAST.CDS.4666.
- 2-Oxoglutarate + L-tyrosine ⇌ 3-(4-hydroxyphenyl)pyruvate + L-glutamate in the cytoplasm. Tyrosine Transaminase (EC 2.6.1.1, 2.6.1.5, 2.6.1.57, 2.6.1.9), encoded by ERR2221116.contigs.RAST.CDS.657 or ERR2221116.contigs.RAST.CDS.2119 or ERR2221116.contigs.RAST.CDS.1282 or ERR2221116.contigs.RAST.CDS.2766 or ERR2221116.contigs.RAST.CDS.2767 or ERR2221116.contigs.RAST.CDS.2898 or ERR2221116.contigs.RAST.CDS.1278 or (unknown gene and ERR2221116.contigs.RAST.CDS.4243).
- NADP+ + Prephenate → 3-(4-hydroxyphenyl)pyruvate + CO2 + NADPH in the cytoplasm. PrephenateNADP+ oxidoreductase(decarboxylating) (EC 1.3.1.13), encoded by ERR2221116.contigs.RAST.CDS.1555.
- H2O + O2 + Tyramine → (4-hydroxyphenyl)acetaldehyde + Hydrogen peroxide + Ammonium in the cytoplasm. Tyramine:Oxygen Oxidoreductase (Deaminating) (Flavin-Containing) (Cytosol) (EC 1.4.3.21, 1.4.3.4, 1.4.9.2, 1.4.99.4), encoded by ERR2221116.contigs.RAST.CDS.1241.

Genes: ERR2221116.contigs.RAST.CDS.4666, ERR2221116.contigs.RAST.CDS.3845, ERR2221116.contigs.RAST.CDS.3852, ERR2221116.contigs.RAST.CDS.3853, ERR2221116.contigs.RAST.CDS.3854, ERR2221116.contigs.RAST.CDS.3850, ERR2221116.contigs.RAST.CDS.3848, ERR2221116.contigs.RAST.CDS.3851, ERR2221116.contigs.RAST.CDS.3849, ERR2221116.contigs.RAST.CDS.1555, ERR2221116.contigs.RAST.CDS.1241, ERR2221116.contigs.RAST.CDS.657, ERR2221116.contigs.RAST.CDS.2119, ERR2221116.contigs.RAST.CDS.1282, ERR2221116.contigs.RAST.CDS.2766, ERR2221116.contigs.RAST.CDS.2767, ERR2221116.contigs.RAST.CDS.2898, ERR2221116.contigs.RAST.CDS.1278, ERR2221116.contigs.RAST.CDS.4243